Organism: endosymbiont of Ridgeia piscesae. Proteins placed by automatic annotation (unreviewed entries).

Member: glycine hydroxymethyltransferase (EC 2.1.2.1). Genes: glyA (Ga0074115_11460, A0A0T5YX81)
  (6R)-5,10-methylene-5,6,7,8-tetrahydrofolate + glycine + H2O = (6S)-5,6,7,8-tetrahydrofolate + L-serine [RHEA:15481]
Member: methylenetetrahydrofolate reductase (NADH) (EC 1.5.1.54); methylenetetrahydrofolate reductase [NAD(P)H] (EC 1.5.1.20). Genes: Ga0074115_12918 (A0A0T5YZQ3)
  (6S)-5-methyl-5,6,7,8-tetrahydrofolate + NAD(+) = (6R)-5,10-methylene-5,6,7,8-tetrahydrofolate + NADH + H(+) [RHEA:19821]
Member: methenyltetrahydrofolate cyclohydrolase (EC 3.5.4.9); methylenetetrahydrofolate dehydrogenase (NADP(+)) (EC 1.5.1.5). Genes: folD (Ga0074115_10835, A0A0T5YVF1)
  (6R)-5,10-methenyltetrahydrofolate + H2O = (6R)-10-formyltetrahydrofolate + H(+) [RHEA:23700]
  (6R)-5,10-methylene-5,6,7,8-tetrahydrofolate + NADP(+) = (6R)-5,10-methenyltetrahydrofolate + NADPH [RHEA:22812]

Pathway: tetrahydrofolate interconversion (one-carbon metabolism) in endosymbiont of Ridgeia piscesae.
